One subsystem of Path2Models BMID000000141038, a genome-scale metabolic model of Frankia symbiont subsp. Datisca glomerata: 4 reactions and 2 genes.
The model assigns no subsystems; reactions are grouped by the KEGG pathway of their KEGG reaction, so a group may be only a fragment of its pathway. Arrows are two-way because the pipeline did not curate directions.

- 2 5'-deoxyadenosine + 2 L-methionine zwitterion + a [lipoyl-carrier protein] N6-lipoyl-L-lysine <=> 2 S-adenosyl-L-methionine + Protein N6-(octanoyl)lysine + 2 a sulfur acceptor in the intracellular. protein N6-(octanoyl)lysine:sulfur sulfurtransferase (EC 2.8.1.8), encoded by FsymDg_3224.
- apoprotein + octanoyl-[acyl-carrier protein] <=> Protein N6-(octanoyl)lysine + holo-[acyl-carrier protein] in the intracellular. octanoyl-[acp]:protein N6-octanoyltransferase (EC 2.3.1.181), encoded by FsymDg_3223.
- holo-[acyl-carrier protein] + a [lipoyl-carrier protein] N6-lipoyl-L-lysine <=> Lipoyl-[acp] + apoprotein in the intracellular. lipoyl-[acp]:protein N6-lipoyltransferase (EC 2.3.1.181), encoded by FsymDg_3223.
- 2 5'-deoxyadenosine + 2 L-methionine zwitterion + Lipoyl-[acp] <=> 2 S-adenosyl-L-methionine + 2 a sulfur acceptor + octanoyl-[acyl-carrier protein] in the intracellular. octanoyl-[acp]:sulfur sulfurtransferase (EC 2.8.1.8), encoded by FsymDg_3224.

Genes: FsymDg_3224, FsymDg_3223

Subsystem: Lipoic acid metabolism